A KEGG organism pathway
Organism: Plasmodium knowlesi (Eukaryotes > Protists > Alveolates > Apicomplexans)
Genes are placed on KEGG's reference pathway by orthology. The organism may not use every step.

## Genes
* PKNH_0901800 (7320759): chromatin remodeling protein, putative [K11654; EC 5.6.2.-]
* PKNH_0203200 (7318575): chromatin assembly factor 1 protein WD40 domain, putative [K10752]
* PKNH_1271100 (7322500): chromatin assembly factor 1 subunit B, putative [K10752]
* PKNH_0419900 (7322659): chromatin assembly factor 1 P55 subunit, putative [K10752]
* PKNH_0723600 (7319980): histone deacetylase 1, putative [K06067; EC 3.5.1.98]
* PKNH_0404900 (7319161): DEAD/DEAH box helicase, putative [K11647; EC 5.6.2.-]
* PKNH_1465800 (7323647): actin I, putative [K05692]
* PKNH_1335200 (7322869): actin-related protein, putative [K11340]
* PKNH_1245900 (7322110): bromodomain protein, putative [K22184]
* PKNH_0914800 (7320734): ubiquitin carboxyl-terminal hydrolase UCH54, putative [K05610; EC 3.4.19.12]
* PKNH_0903600 (7320777): RuvB-like helicase 2, putative [K04499; EC 5.6.2.4]
* PKNH_1431000 (7323087): RuvB-like helicase 1, putative [K04499; EC 5.6.2.4]
* PKNH_1109100 (7321773): RuvB-like helicase 3, putative [K11338; EC 5.6.2.3]
* PKNH_1121200 (7321505): DNA methyltransferase 1-associated protein 1, putative [K11324]
* PKNH_0111800 (7318467): gas41-like protein [K11341]
* PKNH_0819900 (7320184): histone H2A.Z, putative [K11251]
* PKNH_1132600 (7321414): histone H2A, putative [K11251]
* PKNH_1342200 (7322990): zinc finger protein, putative [K11663]
* PKNH_1431200 (7323089): histone acetyltransferase subunit NuA4, putative [K11344]

This pathway is ATP-dependent chromatin remodeling - Plasmodium knowlesi.
KEGG pathway pkn03082
Class: Genetic Information Processing > Chromosome
